Lyases: other lyases (EC 4.99) in the metabolic network seed_Seed224308_1 of Bacillus subtilis (strain 168)

- protoheme ferro-lyase (protoporphyrin-forming) (rxn00224): Protoporphyrin + Fe(2+) <=> heme b + 2 H(+) [cytoplasm]. Genes: peg.1013. EC 4.99.1.1
- S-Adenosyl-L-methionine:uroporphyrin-III C-methyltransferase (rxn02056): siroheme + 2 H(+) <=> Fe(2+) + sirohydrochlorin [cytoplasm]. Genes: peg.1564. EC 4.99.1.4
